Target: Gcn1
Organism: Mus musculus (translated from human by orthology)
Identifier: E9PVA8
Protein name: Stalled ribosome sensor GCN1

Regulation collected from pathway and interaction resources:
1. Myc (Myc proto-oncogene protein) activates Gcn1 [Lit-BM-17, SPIKE; PMID 17314511, 17353931, 20936779, 17093053]
2. Myc (Myc proto-oncogene protein) represses transcription of Gcn1 [ENCODE-proximal, TFactS; PMID 11085504]
3. Binding partners, no direction known: Wipi2 [SPIKE; PMID 20562859]